Receptor: CD8A
Organism: Canis lupus familiaris
Protein name: T-cell surface glycoprotein CD8 alpha chain

Ligands in cell-cell communication lists:
- CEACAM20: listed by ConnectomeDB2025; inferred from the human pair; PMID 24104458
- DLA88: listed by ConnectomeDB2025; inferred from the human pair; PMID 10809759, 29741477
- PILRA: listed by ConnectomeDB2025; inferred from the human pair; PMID 35617401